Fatty acid activation in Streptococcus pantholopis TA 26
Subsystem of EMBL GEMs Streptococcus pantholopis TA 26, a genome-scale metabolic model of Streptococcus pantholopis TA 26. It holds 4 reactions and 1 gene.
The model file names no subsystems; reactions are grouped by the subsystem or pathway that their identifiers have in BiGG, VMH, KEGG or MetaCyc, so a group may be only a fragment of its pathway.

- ATP + Coenzyme A + Hexadecanoate (n-C16:0) -> AMP + Palmitoyl-CoA (n-C16:0CoA) + Diphosphate in the cytosol. Fatty acid  CoA ligase  hexadecanoate (EC 6.2.1.3), encoded by WP_067064443.1.
- ATP + Coenzyme A + Octadecenoate (n-C18:1) -> AMP + Octadecenoyl-CoA (n-C18:1CoA) + Diphosphate in the cytosol. Fatty acid  CoA ligase  octadecenoate, encoded by WP_067064443.1.
- ATP + Coenzyme A + Arachidic acid -> AMP + Diphosphate + Arachidyl coenzyme A in the cytosol. Fatty-acid--CoA ligase, encoded by WP_067064443.1.
- ATP + Coenzyme A + Octanoate (n-C8:0) -> AMP + Octanoyl-CoA (n-C8:0CoA) + Diphosphate in the cytosol. Fatty-acid--CoA ligase (octanoate) (EC 6.2.1.3), encoded by WP_067064443.1.